Organism: Corynebacterium pilosum. Proteins placed by automatic annotation (unreviewed entries).

Sub-pathway: phenylpyruvate from prephenate
Step 1 of 1: prephenate dehydratase (EC 4.2.1.51). Genes: pheA (NCTC11862_00811, A0A376CKS0)
  prephenate + H(+) = 3-phenylpyruvate + CO2 + H2O [RHEA:21648]

Pathway: L-phenylalanine biosynthesis (amino-acid biosynthesis) in Corynebacterium pilosum.
